Organism: Noviherbaspirillum sedimenti. Proteins placed by automatic annotation (unreviewed entries).

Sub-pathway: glycine from L-serine
Step 1 of 1: glycine hydroxymethyltransferase (EC 2.1.2.1). Genes: glyA (D3878_09170, A0A3A3FZY1)
  (6R)-5,10-methylene-5,6,7,8-tetrahydrofolate + glycine + H2O = (6S)-5,6,7,8-tetrahydrofolate + L-serine [RHEA:15481]

Pathway: glycine biosynthesis (amino-acid biosynthesis) in Noviherbaspirillum sedimenti.
